Organism: Physcomitrium patens
Source: MapMan bin assignment (PLAZA 5.0)

Genes assigned to this bin (2):
- LOC112284274 (COP9 signalosome complex subunit 1)
- LOC112288881 (COP9 signalosome complex subunit 1)

MapMan bin: Protein homeostasis > ubiquitin-proteasome system > ubiquitin-fold protein deconjugation > RUB deconjugation > COP9 signalosome complex > component CSN1
Identifier: 19.2.3.3.1.1
Parent bin: Protein homeostasis > ubiquitin-proteasome system > ubiquitin-fold protein deconjugation > RUB deconjugation > COP9 signalosome complex
